Pathway: Proteasome - Mercurialis annua (annual mercury)
KEGG pathway mean03050
Organism: Mercurialis annua (annual mercury) (Eukaryotes > Plants > Eudicots > Spurge family)
Derived from the reference map by orthology, which does not show that the pathway is active here.
Only part of this genome's gene assignments is listed here.
Class: Genetic Information Processing > Folding, sorting and degradation

[Genes]
  126664422: proteasome subunit alpha type-1-A-like [K02725; EC 3.4.25.1]
  126670967: proteasome subunit alpha type-2-A [K02726; EC 3.4.25.1]
  126686833: proteasome subunit alpha type-3 [K02727; EC 3.4.25.1]
  126673390: proteasome subunit alpha type-4-like [K02728; EC 3.4.25.1]
  126683434: proteasome subunit alpha type-4 [K02728; EC 3.4.25.1]
  126680885: proteasome subunit alpha type-5 [K02729; EC 3.4.25.1]
  126680886: proteasome subunit alpha type-5-like [K02729; EC 3.4.25.1]
  126682998: proteasome subunit alpha type-6 [K02730; EC 3.4.25.1]
  126683072: proteasome subunit alpha type-7 [K02731; EC 3.4.25.1]
  126657479: proteasome subunit beta type-1 [K02732; EC 3.4.25.1]
  126669615: proteasome subunit beta type-2-A [K02734; EC 3.4.25.1]
  126664844: proteasome subunit beta type-3-A [K02735; EC 3.4.25.1]
  126664836: proteasome subunit beta type-4-like [K02736; EC 3.4.25.1]
  126675361: proteasome subunit beta type-4-like [K02736; EC 3.4.25.1]
  126655764: proteasome subunit beta type-5-like [K02737; EC 3.4.25.1]
  126670285: proteasome subunit beta type-6 [K02738; EC 3.4.25.1]
  126670093: proteasome subunit beta type-7-A-like [K02739; EC 3.4.25.1]
  126655310: 26S proteasome regulatory subunit N1 [K03028]
  126682487: 26S proteasome regulatory subunit N10 [K03029]
  126677640: 26S proteasome regulatory subunit N11 [K03030]
  126677806: 26S proteasome regulatory subunit N12 [K03031]
  126667608: 26S proteasome regulatory subunit N2 [K03032]
  126681158: 26S proteasome regulatory subunit N3 [K03033]
  126655148: 26S proteasome regulatory subunit N5 [K03035]
  126667665: 26S proteasome regulatory subunit N6 [K03036]
  126673943: 26S proteasome regulatory subunit N7 [K03037]
  126659501: 26S proteasome non-ATPase regulatory subunit 7 homolog A [K03038]
  126664357: 26S proteasome regulatory subunit N9 [K03039]
  126667946: 26S proteasome regulatory subunit 7-like [K03061]
  126681195: 26S proteasome regulatory subunit T3 [K03063]
  126675077: 26S proteasome regulatory subunit S10B homolog B [K03064]
  126679820: 26S proteasome regulatory subunit S10B homolog B isoform X1 [K03064]
  126686315: 26S proteasome regulatory subunit 10B homolog A-like [K03064]
  126686316: 26S proteasome regulatory subunit 10B homolog A-like [K03064]
  126687890: 26S proteasome regulatory subunit S10B homolog B-like [K03064]
  126674103: 26S proteasome regulatory subunit T5 [K03065]
  126664247: 26S proteasome regulatory subunit T6 [K03066]
  126669263: 26S proteasome regulatory subunit N13 [K06691]
  126666258: 26S proteasome regulatory subunit N4 [K06693]
  126686356: proteasome activator subunit 4 [K06699]
  126665730: proteasome inhibitor subunit 1 (PI31) [K06700]
  126676180: proteasome maturation protein [K11599]
